Organism: Pan troglodytes. Proteins placed by automatic annotation (unreviewed entries).

Sub-pathway: N-acetyl-alpha-D-glucosamine 1-phosphate from alpha-D-glucosamine 6-phosphate (route I)
Step 1 of 2: glucosamine-phosphate N-acetyltransferase (EC 2.3.1.4). Genes: GNPNAT1 (H2Q8B7)
  D-glucosamine 6-phosphate + acetyl-CoA = N-acetyl-D-glucosamine 6-phosphate + CoA + H(+) [RHEA:10292]
Step 2 of 2: phosphoacetylglucosamine mutase (EC 5.4.2.3). Genes: G2HJP7, PGM3 (K7BE57)
  N-acetyl-alpha-D-glucosamine 1-phosphate = N-acetyl-D-glucosamine 6-phosphate [RHEA:23804]

Sub-pathway: alpha-D-glucosamine 6-phosphate from D-fructose 6-phosphate
Step 1 of 1: glucosamine-6-phosphate deaminase (EC 3.5.99.6). Genes: GNPDA2 (H2QPE3), GNPDA1 (H2QRP1)
  alpha-D-glucosamine 6-phosphate + H2O = beta-D-fructose 6-phosphate + NH4(+) [RHEA:12172]
Step 1 of 1: glutamine--fructose-6-phosphate transaminase (isomerizing) (EC 2.6.1.16). Genes: GFPT1 (H2R176), GFPT2 (K7C6M2)
  D-fructose 6-phosphate + L-glutamine = D-glucosamine 6-phosphate + L-glutamate [RHEA:13237]

Not placed at a step:
Other members. Genes: GNPDA2 (K7BCJ1), GNPNAT1 (K7BVC6), GNPDA1 (K7CQH1), GFPT1 (A0A2I3RPP3), PGM3 (A0A2I3SB77), GFPT2 (A0ACM8R736)

Pathway: UDP-N-acetyl-alpha-D-glucosamine biosynthesis (nucleotide-sugar biosynthesis) in Pan troglodytes.
